One subsystem of AGORA2 Acutalibacter muris KB18, a genome-scale metabolic model of Acutalibacter muris KB18, version 2.01: 8 reactions and 4 genes.

- 5-amino-1-(5-phospho-D-ribosyl)imidazole-4-carboxylate + H+ → 5-amino-1-(5-phospho-D-ribosyl)imidazole + CO2 in the cytosol. 5aizc decarboxylase (EC 4.1.1.21), encoded by (ADH66_RS11460 and unknown gene) or ADH66_RS11460.
- Adenosine + H2O → Adenine + D-ribose in the cytosol. adenosine hydrolase (EC 3.2.2.8), encoded by ADH66_RS12175.
- 2-deoxyadenosine + phosphate ⇌ 2-Deoxy-D-ribose 1-phosphate + Adenine in the cytosol. Purine-Nucleoside Phosphorylase (Deoxyadenosine) (EC 2.4.2.1), encoded by ADH66_RS12265.
- Deoxyguanosine + phosphate ⇌ 2-Deoxy-D-ribose 1-phosphate + Guanine in the cytosol. Purine-Nucleoside Phosphorylase (Deoxyguanosine) (EC 2.4.2.1, 2.4.2.4), encoded by ADH66_RS12265.
- Deoxyinosine + phosphate ⇌ 2-Deoxy-D-ribose 1-phosphate + Hypoxanthine in the cytosol. Purine-Nucleoside Phosphorylase (Deoxyinosine) (EC 2.4.2.1, 2.4.2.4), encoded by ADH66_RS12265.
- Inosine + phosphate ⇌ Hypoxanthine + alpha-D-Ribose 1-phosphate in the cytosol. Purine-Nucleoside Phosphorylase (Inosine) (EC 2.4.2.1, 2.4.2.15), encoded by ADH66_RS12265.
- Guanosine + phosphate ⇌ Guanine + alpha-D-Ribose 1-phosphate in the cytosol. Purine-Nucleoside Phosphorylase (Guanosine) (EC 2.4.2.1, 2.4.2.15), encoded by ADH66_RS12265.
- Diphosphate + Xanthosine 5-phosphate ⇌ 5-Phospho-alpha-D-ribose 1-diphosphate + Xanthine in the cytosol. Xanthine phosphoribosyltransferase, reversible (EC 2.4.2.22, 2.4.2.8), encoded by ADH66_RS17725.

Subsystem: Purine catabolism